Organism: Faecalibacterium prausnitzii. Proteins placed by automatic annotation (unreviewed entries).

Sub-pathway: L-isoleucine from 2-oxobutanoate
Step 1 of 4: acetolactate synthase (EC 2.2.1.6). Genes: ilvB (FPPS064S07_01210, A0A564UB70), ilvH (FPPS064S07_01211, A0A564UBA0)
  2 pyruvate + H(+) = (2S)-2-acetolactate + CO2 [RHEA:25249]
Step 2 of 4: ketol-acid reductoisomerase (NADP(+)) (EC 1.1.1.86); ketol-acid reductoisomerase [NAD(P)(+)] (EC 1.1.1.383). Genes: ilvC (FPPS064S07_01212, A0A329TZJ0)
  (2R)-2,3-dihydroxy-3-methylbutanoate + NADP(+) = (2S)-2-acetolactate + NADPH + H(+) [RHEA:22068]
  (2R,3R)-2,3-dihydroxy-3-methylpentanoate + NADP(+) = (S)-2-ethyl-2-hydroxy-3-oxobutanoate + NADPH + H(+) [RHEA:13493]
Step 3 of 4: dihydroxy-acid dehydratase (EC 4.2.1.9). Genes: ilvD (FPPS064S07_01213, A0A564UB25)
  (2R)-2,3-dihydroxy-3-methylbutanoate = 3-methyl-2-oxobutanoate + H2O [RHEA:24809]
  (2R,3R)-2,3-dihydroxy-3-methylpentanoate = (S)-3-methyl-2-oxopentanoate + H2O [RHEA:27694]
Step 4 of 4: branched-chain-amino-acid transaminase (EC 2.6.1.42). Genes: ilvK (FPPS064S07_01826, A0A564US15)
  L-isoleucine + 2-oxoglutarate = (S)-3-methyl-2-oxopentanoate + L-glutamate [RHEA:24801]
  L-leucine + 2-oxoglutarate = 4-methyl-2-oxopentanoate + L-glutamate [RHEA:18321]
  L-valine + 2-oxoglutarate = 3-methyl-2-oxobutanoate + L-glutamate [RHEA:24813]

Pathway: L-isoleucine biosynthesis (amino-acid biosynthesis) in Faecalibacterium prausnitzii.
